Selenocysteinyl-tRNA(Sec) biosynthesis in Trinickia violacea

Class: Aminoacyl-tRNA biosynthesis. Proteins placed by automatic annotation (unreviewed entries).

Sub-pathway: L-seryl-tRNA(Sec) from L-serine and tRNA(Sec)
Step 1 of 1: serine--tRNA ligase (EC 6.1.1.11). Genes: serS (FAZ95_16675, A0A4P8IQN3)
  tRNA(Sec) + L-serine + ATP = L-seryl-tRNA(Sec) + AMP + diphosphate + H(+) [RHEA:42580]
  tRNA(Ser) + L-serine + ATP = L-seryl-tRNA(Ser) + AMP + diphosphate + H(+) [RHEA:12292]
